L-asparagine degradation I

Organism: Musa acuminata
Source: BananaCyc enzyme list, placed on PMN pathways by enzyme name (computationally predicted pathway/genome database)

Reaction steps:
1. L-asparagine + H2O => L-aspartate + ammonium (EC 3.5.1.38, 3.5.1.1; ASPARAGHYD-RXN; location: periplasm (sensu Gram-negative Bacteria), cytosol)
   enzyme: L-asparaginase, encoded by MA11_G04440
   enzyme: asparaginase, encoded by MA01_G10790, MA06_G31330, MA06_G32430, MA08_G13290, MA08_G19880, MA09_G25750

Genes (7): MA11_G04440, MA01_G10790, MA06_G31330, MA06_G32430, MA08_G13290, MA08_G19880, MA09_G25750

Identifier: ASPARAGINE-DEG1-PWY
Pathway class: L-asparagine Degradation
Evidence in the reference record: experimental

Summary (from the reference record of this pathway):
Asparagine is the first amino acid discovered in plants. It is the major nitrogen transport and storage compound. In plants, asparagine is further metabolized in two routes, via asparaginase (see asparagine degradation I) or asparagine aminotransferase (see asparagine degradation II). Studies in pea suggested that the predominant route differs in different tissues. The asparaginase pathway predominates in seeds, whereas the aminotransferase pathway predominates in leaves. In the asparaginase pathway, as depicted here, asparagine is deaminated to release aspartate and ammonia. The liberated ammonia is reassimilated and utilized in synthesis of all nitrogen-containing-compounds of the cell and in particular the amino acids. In plants, there is no evidence that the other product aspartate is further metabolized to phosphoenolpyruvate as depicted in the MetaCyc human pathway (asparagine degradation I).
